Organism: Olleya namhaensis. Proteins placed by automatic annotation (unreviewed entries).

Other members. Genes: efp (SAMN05443431_107213, A0A1I3RDP3)

Pathway: polypeptide chain elongation (protein biosynthesis) in Olleya namhaensis.
